AGORA2 uncultured Blautia sp ERR1022314: Pentose and glucuronate interconversions
Organism: uncultured Blautia sp ERR1022314
10 reactions and 20 genes.

reaction | equation | compartment | EC | gene rule | PMID
arabinose-5-phosphate isomerase | D-ribulose 5-phosphate(2-) ⇌ D-Arabinose 5-phosphate | cytosol | 5.3.1.13 | uncultured_Blautia_sp_ERR1022314.RAST.CDS.5455 | -
L-arabinitol:NADP oxidoreductase | L-arabinitol + NADP+ ⇌ L-arabinose + H+ + NADPH | cytosol | 1.1.1.21 | uncultured_Blautia_sp_ERR1022314.RAST.CDS.6794 | -
L-arabinose isomerase | L-arabinose ⇌ L-Ribulose | cytosol | 5.3.1.4 | uncultured_Blautia_sp_ERR1022314.RAST.CDS.5337 or uncultured_Blautia_sp_ERR1022314.RAST.CDS.1799 | -
altronate hydrolase | D-Altronate → 2-Dehydro-3-deoxy-D-gluconate + H2O | cytosol | 4.2.1.7 | uncultured_Blautia_sp_ERR1022314.RAST.CDS.3569 or uncultured_Blautia_sp_ERR1022314.RAST.CDS.2630 or uncultured_Blautia_sp_ERR1022314.RAST.CDS.147 or uncultured_Blautia_sp_ERR1022314.RAST.CDS.3568 | -
2-dehydro-3-deoxygluconokinase | 2-Dehydro-3-deoxy-D-gluconate + ATP → 2-Dehydro-3-deoxy-D-gluconate 6-phosphate + ADP + H+ | cytosol | 2.7.1.178, 2.7.1.45 | uncultured_Blautia_sp_ERR1022314.RAST.CDS.4867 or uncultured_Blautia_sp_ERR1022314.RAST.CDS.5372 or uncultured_Blautia_sp_ERR1022314.RAST.CDS.6662 | -
2-deoxy-D-gluconate 3-dehydrogenase | 2-Deoxy-D-gluconate + NAD+ ⇌ 3-Dehydro-2-deoxy-D-gluconate + H+ + NADH | cytosol | - | uncultured_Blautia_sp_ERR1022314.RAST.CDS.5409 | -
Ribulose isomerase, irreversible | D-ribulose → D-Arabinose | cytosol | 5.3.1.3 | uncultured_Blautia_sp_ERR1022314.RAST.CDS.6637 | -
L-ribulose-phosphate 4-epimerase | L-Ribulose 5-phosphate ⇌ D-xylulose 5-phosphate(2-) | cytosol | 5.1.3.4 | uncultured_Blautia_sp_ERR1022314.RAST.CDS.1798 or uncultured_Blautia_sp_ERR1022314.RAST.CDS.5335 or uncultured_Blautia_sp_ERR1022314.RAST.CDS.5855 | -
Rhamnulokinase | ATP + L-xylulose ⇌ ADP + H+ + L-Xylulose 1-phosphate | cytosol | 2.7.1.5 | uncultured_Blautia_sp_ERR1022314.RAST.CDS.5452 | -
UDPglucoseNAD+ oxidoreductase | H2O + 2 NAD+ + UDPglucose ⇌ 3 H+ + 2 NADH + UDP-D-glucuronate | cytosol | 1.1.1.22 | uncultured_Blautia_sp_ERR1022314.RAST.CDS.6463 or uncultured_Blautia_sp_ERR1022314.RAST.CDS.6450 or uncultured_Blautia_sp_ERR1022314.RAST.CDS.6408 | -

Genes: uncultured_Blautia_sp_ERR1022314.RAST.CDS.5455, uncultured_Blautia_sp_ERR1022314.RAST.CDS.6794, uncultured_Blautia_sp_ERR1022314.RAST.CDS.3569, uncultured_Blautia_sp_ERR1022314.RAST.CDS.2630, uncultured_Blautia_sp_ERR1022314.RAST.CDS.147, uncultured_Blautia_sp_ERR1022314.RAST.CDS.3568, uncultured_Blautia_sp_ERR1022314.RAST.CDS.5337, uncultured_Blautia_sp_ERR1022314.RAST.CDS.1799, uncultured_Blautia_sp_ERR1022314.RAST.CDS.4867, uncultured_Blautia_sp_ERR1022314.RAST.CDS.5372, uncultured_Blautia_sp_ERR1022314.RAST.CDS.6662, uncultured_Blautia_sp_ERR1022314.RAST.CDS.5409, uncultured_Blautia_sp_ERR1022314.RAST.CDS.6637, uncultured_Blautia_sp_ERR1022314.RAST.CDS.1798, uncultured_Blautia_sp_ERR1022314.RAST.CDS.5335, uncultured_Blautia_sp_ERR1022314.RAST.CDS.5855, uncultured_Blautia_sp_ERR1022314.RAST.CDS.5452, uncultured_Blautia_sp_ERR1022314.RAST.CDS.6463, uncultured_Blautia_sp_ERR1022314.RAST.CDS.6450, uncultured_Blautia_sp_ERR1022314.RAST.CDS.6408